EMBL GEMs Legionella fairfieldensis ATCC 49588: Valine, leucine, and isoleucine metabolism
Organism: Legionella fairfieldensis ATCC 49588
12 reactions and 5 genes.
The model file names no subsystems; reactions are grouped by the subsystem or pathway that their identifiers have in BiGG, VMH, KEGG or MetaCyc, so a group may be only a fragment of its pathway.

- H2O + (S)-3-Hydroxyisobutyryl-CoA → CoA + H+ + 3-Hydroxy-2-methylpropanoate in the cytosol. 3-hydroxyisobutyryl-CoA hydrolase (EC 3.1.2.4), no gene assigned.
- NAD+ + 3-Hydroxy-2-methylpropanoate → H+ + NADH + (S)-Methylmalonate semialdehyde in the cytosol. 3-hydroxyisobutyrate dehydrogenase (EC 1.1.1.35), encoded by WP_028389429.1.
- H+ + 2 Pyruvate → (S)-2-Acetolactate + CO2 in the cytosol. Acetolactate synthase (EC 2.2.1.6), no gene assigned.
- (R)-2,3-Dihydroxy-3-methylbutanoate + NADP+ ⇌ (S)-2-Acetolactate + H+ + NADPH in the cytosol. Ketol-acid reductoisomerase (2,3-dihydroxy-3-methylbutanoate) (EC 1.1.1.86), no gene assigned.
- O2 + 2 Isobutyryl-CoA → 2 H2O + 2 2-Methylprop-2-enoyl-CoA in the cytosol. Acyl CoA dehydrogenase  isobutyryl CoA (EC 1.3.99.2), no gene assigned.
- (R)-2,3-Dihydroxy-3-methylbutanoate → 3-Methyl-2-oxobutanoate + H2O in the cytosol. Dihydroxy-acid dehydratase (2,3-dihydroxy-3-methylbutanoate) (EC 4.2.1.9), encoded by WP_028388703.1.
- H2O + NAD+ + L-Valine ⇌ 3-Methyl-2-oxobutanoate + H+ + NADH + Ammonium in the cytosol. Valine dehydrogenase (EC 1.4.1.23, 1.4.1.9), encoded by WP_028387570.1.
- 2-Oxoglutarate + L-Valine ⇌ 3-Methyl-2-oxobutanoate + L-Glutamate in the cytosol. Valine transaminase (EC 2.6.1.6), encoded by WP_028388970.1.
- 2-Oxoglutarate + L-Isoleucine ⇌ (S)-3-Methyl-2-oxopentanoate + L-Glutamate in the cytosol. Isoleucine transaminase (EC 2.6.1.42), encoded by WP_028388970.1.
- 4-Methyl-2-oxopentanoate + L-Glutamate → 2-Oxoglutarate + L-Leucine in the cytosol. Leucine transaminase (irreversible) (EC 2.6.1.67), encoded by WP_028388970.1.
- H2O + L-Leucine + NAD+ ⇌ 4-Methyl-2-oxopentanoate + H+ + NADH + Ammonium in the cytosol. L leucine dehydrogenase (EC 1.4.1.9), encoded by WP_028387570.1.
- L-Threonine → 2-Oxobutanoate + Ammonium in the cytosol. L-threonine deaminase (EC 4.3.1.19), encoded by WP_028389541.1.